Pathway: Basal cell carcinoma - Alexandromys fortis (reed vole)
KEGG pathway mfot05217
Organism: Alexandromys fortis (reed vole) (Eukaryotes > Animals > Mammals > Rodents)
Projected from a reference pathway through KEGG orthologs, so not all of it need apply to this organism.
Class: Human Diseases > Cancer: specific types

Interactions and regulation (reference wiring, genes placed by orthology):
* Shh inhibits Ptch1.
* Tp53 has lost its interaction with Cdkn1a, Gadd45b/Gadd45a/Gadd45g, Bax, Bak1, Ddb2 and Polk.
* Smo activates Sufu.
* Sufu has lost its interaction with Gli1/Gli2/Gli3.
* Gli1/Gli2/Gli3 induces expression of Bmp2/Bmp4, Hhip, Gli1, Ptch1 and Wnt2 group (Wnt2, Wnt2b, Wnt3, Wnt3a, Wnt4, Wnt5b, Wnt5a, Wnt6, Wnt7b, Wnt7a, Wnt8a, Wnt8b, Wnt9b, Wnt9a, Wnt10a, Wnt10b, Wnt11, Wnt16, Wnt1).
* Wnt2 group activates Fzd2 group (Fzd2, Fzd3, Fzd4, Fzd8, Fzd5, Fzd6, Fzd1, Fzd7, Fzd9, Fzd10).
* Fzd2 group activates Dvl1/Dvl3/Dvl2.
* Dvl1/Dvl3/Dvl2 inhibits Gsk3b.
* Gsk3b inhibits Ctnnb1.
* Ctnnb1 activates Tcf7 group (Tcf7, Tcf7l1, Tcf7l2, Lef1).
* Kif7 binds Sufu.

Genes:
* Wnt2 (126503982): protein Wnt-2 [K00182]
* Wnt2b (126510816): protein Wnt-2b [K00182]
* Wnt3 (126487538): proto-oncogene Wnt-3 [K00312]
* Wnt3a (126514700): protein Wnt-3a [K00312]
* Wnt4 (126509605): protein Wnt-4 [K00408]
* Wnt5b (126505539): protein Wnt-5b [K00444]
* Wnt5a (126511209): protein Wnt-5a isoform X1 [K00444]
* Wnt6 (126492951): protein Wnt-6 isoform X1 [K00445]
* Wnt7b (126493858): protein Wnt-7b [K00572]
* Wnt7a (126512517): protein Wnt-7a isoform X1 [K00572]
* Wnt8a (126497048): protein Wnt-8a [K00714]
* Wnt8b (126503820): protein Wnt-8b isoform X1 [K00714]
* Wnt9b (126487563): protein Wnt-9b [K01064]
* Wnt9a (126514702): protein Wnt-9a isoform X1 [K01064]
* Wnt10a (126492946): protein Wnt-10a [K01357]
* Wnt10b (126493760): protein Wnt-10b [K01357]
* Wnt11 (126508999): protein Wnt-11 isoform X1 [K01384]
* Wnt16 (126503971): protein Wnt-16 [K01558]
* Apc2 (126489265): adenomatous polyposis coli protein 2 [K02085]
* Apc (126497105): adenomatous polyposis coli protein isoform X1 [K02085]
* Ctnnb1 (126501053): catenin beta-1 [K02105]
* Axin1 (126496629): axin-1 isoform X1 [K02157]
* Bax (126488161): apoptosis regulator BAX [K02159]
* Fzd2 (126510159): frizzled-2 [K02235]
* Fzd3 (126507672): frizzled-3 isoform X1 [K02329]
* Dvl1 (126493180): segment polarity protein dishevelled homolog DVL-1 isoform X1 [K02353]
* Dvl3 (126504214): segment polarity protein dishevelled homolog DVL-3 isoform X1 [K02353]
* Dvl2 (126513896): segment polarity protein dishevelled homolog DVL-2 isoform X1 [K02353]
* Fzd4 (126491515): frizzled-4 [K02354]
* Fzd8 (126488535): frizzled-8 [K02375]
* Fzd5 (126508774): frizzled-5 [K02375]
* Fzd6 (126514250): frizzled-6 [K02376]
* Fzd1 (126500079): frizzled-1 [K02432]
* Fzd7 (126511831): frizzled-7 [K02432]
* Tcf7 (126510979): transcription factor 7 isoform X1 [K02620]
* Fzd9 (126492722): frizzled-9 [K02842]
* Fzd10 (126504353): frizzled-10 [K02842]
* Gsk3b (126505874): glycogen synthase kinase-3 beta [K03083; EC 2.7.11.26]
* Wnt1 (126493761): proto-oncogene Wnt-1 [K03209]
* Polk (126508481): DNA polymerase kappa [K03511; EC 2.7.7.7]
* Axin2 (126514995): axin-2 [K04385]
* Gadd45b (126489353): growth arrest and DNA-damage-inducible protein [K04402]
* Gadd45a (126493354): growth arrest and DNA-damage-inducible protein [K04402]
* Gadd45g (126503041): growth arrest and DNA-damage-inducible protein [K04402]
* Tp53 (126513928): cellular tumor antigen p53 isoform X1 [K04451]
* Tcf7l1 (126493279): transcription factor 7-like 1 isoform X1 [K04490]
* Tcf7l2 (126505923): transcription factor 7-like 2 isoform X1 [K04491]
* Lef1 (126509833): lymphoid enhancer-binding factor 1 isoform X1 [K04492]
* Bmp4 (126513813): bone morphogenetic protein 4 isoform X1 [K04662]
* Ptch1 (126502661): protein patched homolog 1 isoform X1 [K06225]
* Smo (126501154): smoothened homolog isoform X1 [K06226]
* Sufu (126504228): suppressor of fused homolog isoform X1 [K06229]
* Gli3 (126501868): transcriptional activator GLI3 isoform X1 [K06230]
* Hhip (126513246): hedgehog interacting protein [K06231]
* Cdkn1a (126502125): cyclin-dependent kinase inhibitor 1A [K06625]
* Ddb2 (126489766): DNA damage-binding protein 2 isoform X1 [K10140]
* Shh (126487216): sonic hedgehog protein [K11988]
* Bak1 (126499837): Bcl-2 homologous antagonist/killer [K14021]
* Gli1 (126514788): zinc finger protein GLI1 isoform X1 [K16797]
* Gli2 (126489894): zinc finger protein GLI2 isoform X1 [K16798]
* Kif7 (126508695): kinesin-like protein KIF7 isoform X1 [K18806]
* Bmp2 (126496732): bone morphogenetic protein 2 isoform X1 [K21283]
